Thiamine diphosphate biosynthesis in Actinopolymorpha singaporensis

Class: Cofactor biosynthesis. Proteins placed by automatic annotation (unreviewed entries).

Sub-pathway: 4-amino-2-methyl-5-diphosphomethylpyrimidine from 5-amino-1-(5-phospho-D-ribosyl)imidazole
Step 2 of 3: hydroxymethylpyrimidine kinase (EC 2.7.1.49); phosphooxymethylpyrimidine kinase (EC 2.7.4.7). Genes: SAMN04489717_5349 (A0A1H1Y895)
  4-amino-5-hydroxymethyl-2-methylpyrimidine + ATP = 4-amino-2-methyl-5-(phosphooxymethyl)pyrimidine + ADP + H(+) [RHEA:23096]
  4-amino-2-methyl-5-(phosphooxymethyl)pyrimidine + ATP = 4-amino-2-methyl-5-(diphosphooxymethyl)pyrimidine + ADP [RHEA:19893]

Sub-pathway: 4-methyl-5-(2-phosphoethyl)-thiazole from 5-(2-hydroxyethyl)-4-methylthiazole
Step 1 of 1: hydroxyethylthiazole kinase (EC 2.7.1.50). Genes: thiM (SAMN04489717_5351, A0A1H1Y8E2)
  5-(2-hydroxyethyl)-4-methylthiazole + ATP = 4-methyl-5-(2-phosphooxyethyl)-thiazole + ADP + H(+) [RHEA:24212]

Sub-pathway: thiamine phosphate from 4-amino-2-methyl-5-diphosphomethylpyrimidine and 4-methyl-5-(2-phosphoethyl)-thiazole
Step 1 of 1: thiamine phosphate synthase (EC 2.5.1.3). Genes: thiE (SAMN04489717_5350, A0A1H1Y888)
  2-(2-carboxy-4-methylthiazol-5-yl)ethyl phosphate + 4-amino-2-methyl-5-(diphosphooxymethyl)pyrimidine + 2 H(+) = thiamine phosphate + CO2 + diphosphate [RHEA:47848]
  4-methyl-5-(2-phosphooxyethyl)-thiazole + 4-amino-2-methyl-5-(diphosphooxymethyl)pyrimidine + H(+) = thiamine phosphate + diphosphate [RHEA:22328]
  2-[(2R,5Z)-2-carboxy-4-methylthiazol-5(2H)-ylidene]ethyl phosphate + 4-amino-2-methyl-5-(diphosphooxymethyl)pyrimidine + 2 H(+) = thiamine phosphate + CO2 + diphosphate [RHEA:47844]

Sub-pathway: thiamine diphosphate from thiamine phosphate
Step 1 of 1: thiamine-phosphate kinase (EC 2.7.4.16). Genes: thiL (SAMN04489717_5293, A0A1H1Y4R4)
  thiamine phosphate + ATP = thiamine diphosphate + ADP [RHEA:15913]

Not placed at a step:
Member: thiazole synthase (EC 2.8.1.10). Genes: thiG (SAMN04489717_4259, A0A1H1VXN6)
  [ThiS sulfur-carrier protein]-C-terminal-Gly-aminoethanethioate + 2-iminoacetate + 1-deoxy-D-xylulose 5-phosphate = [ThiS sulfur-carrier protein]-C-terminal Gly-Gly + 2-[(2R,5Z)-2-carboxy-4-methylthiazol-5(2H)-ylidene]ethyl phosphate + 2 H2O + H(+) [RHEA:26297]
